Organism: Tsukamurella pulmonis. Proteins placed by automatic annotation (unreviewed entries).

Member: coproporphyrin ferrochelatase (EC 4.99.1.9). Genes: cpfC (SAMN04489765_2350, A0A1H1ET89)
  Fe-coproporphyrin III + 2 H(+) = coproporphyrin III + Fe(2+) [RHEA:49572]

Pathway: protoheme biosynthesis (porphyrin-containing compound metabolism) in Tsukamurella pulmonis.
